Glycolysis / Gluconeogenesis in Muribacter muris Ackerman80 443D
Subsystem of EMBL GEMs Muribacter muris Ackerman80 443D, a genome-scale metabolic model of Muribacter muris Ackerman80 443D. It holds 19 reactions and 23 genes.
The model file names no subsystems; reactions are grouped by the subsystem or pathway that their identifiers have in BiGG, VMH, KEGG or MetaCyc, so a group may be only a fragment of its pathway.

- D-Glycerate 2-phosphate ⇌ H2O + Phosphoenolpyruvate in the cytosol. Enolase (EC 4.2.1.11), encoded by WP_047976016.1.
- ADP + H+ + Phosphoenolpyruvate → ATP + Pyruvate in the cytosol. Pyruvate kinase (EC 2.7.1.40), encoded by WP_047976163.1.
- CoA + NAD+ + Pyruvate → Acetyl-CoA + CO2 + NADH in the cytosol. Pyruvate dehydrogenase (EC 2.3.1.12), encoded by WP_047976600.1 and WP_047976601.1 and WP_047976602.1.
- D-Glycerate 2-phosphate ⇌ 3-Phospho-D-glycerate in the cytosol. Phosphoglycerate mutase (EC 5.4.2.12), encoded by WP_047976406.1 or WP_047977325.1.
- 3-Phospho-D-glycerate + ATP ⇌ 3-Phospho-D-glyceroyl phosphate + ADP in the cytosol. Phosphoglycerate kinase (EC 2.7.2.3), encoded by WP_047976845.1.
- Glyceraldehyde 3-phosphate + NAD+ + Phosphate ⇌ 3-Phospho-D-glyceroyl phosphate + H+ + NADH in the cytosol. Glyceraldehyde-3-phosphate dehydrogenase (EC 1.2.1.59), encoded by WP_047977009.1.
- D-Fructose 1,6-bisphosphate ⇌ Dihydroxyacetone phosphate + Glyceraldehyde 3-phosphate in the cytosol. Fructose-bisphosphate aldolase (EC 4.1.2.13), encoded by WP_047976846.1.
- Dihydroxyacetone phosphate ⇌ Glyceraldehyde 3-phosphate in the cytosol. Triose-phosphate isomerase (EC 5.3.1.1), encoded by WP_047977179.1.
- D-Fructose 1,6-bisphosphate + H2O → D-Fructose 6-phosphate + Phosphate in the cytosol. Fructose-bisphosphatase (EC 3.1.3.11), encoded by WP_047976314.1 or WP_047976597.1.
- ATP + D-Fructose 6-phosphate → ADP + D-Fructose 1,6-bisphosphate + H+ in the cytosol. Phosphofructokinase (EC 2.7.1.11), encoded by WP_047976317.1.
- D-Glucose 6-phosphate ⇌ D-Fructose 6-phosphate in the cytosol. Glucose-6-phosphate isomerase (EC 5.3.1.9), encoded by WP_047976492.1.
- D-Glucose 6-phosphate + H2O → D-Glucose + Phosphate in the cytosol. Glucose-6-phosphate phosphatase (EC 3.1.3.9), encoded by WP_047976079.1.
- ATP + D-Glucose → ADP + D-Glucose 6-phosphate + H+ in the cytosol. Hexokinase (D-glucose:ATP) (EC 2.7.1.2), encoded by WP_047976135.1.
- Glycogen → Branching glycogen in the cytosol. 1,4-alpha-glucan branching enzyme (glycogen -> bglycogen) (EC 2.4.1.18), encoded by WP_047977636.1.
- Branching glycogen + Phosphate → D-Glucose 1-phosphate in the cytosol. Glycogen phosphorylase (EC 2.4.1.1), encoded by WP_047976053.1 or WP_047976207.1.
- ATP + D-Glucose 1-phosphate + H+ → ADPglucose + Diphosphate in the cytosol. Glucose-1-phosphate adenylyltransferase (EC 2.7.7.27), encoded by WP_047977638.1.
- ADPglucose → ADP + Glycogen + H+ in the cytosol. Glycogen synthase (ADPGlc) (EC 2.4.1.21), encoded by WP_047977639.1.
- Glycogen + Phosphate → D-Glucose 1-phosphate in the cytosol. Glycogen phosphorylase, encoded by WP_047976053.1 or WP_047976207.1.
- Branching glycogen → Glycogen in the cytosol. Glycogen debranching enzyme (bglycogen -> glycogen) (EC 2.4.1.18), encoded by WP_047977637.1.